AGORA2 Corynebacterium matruchotii ATCC 33806: Galactose metabolism
Organism: Corynebacterium matruchotii ATCC 33806
3 reactions and 5 genes.

1. Galactokinase (GALK), EC 2.7.1.6
   ATP + D-Galactose => ADP + D-galactopyranose 1-phosphate + H+  (cytosol)
   Genes: CORMATOL_RS07680

2. UTP-Glucose-1-Phosphate Uridylyltransferase (GALU), EC 2.7.7.9
   D-Glucose 1-phosphate + H+ + UTP <=> Diphosphate + UDPglucose  (cytosol)
   Genes: CORMATOL_RS12855

3. UDPglucose 4-Epimerase (UDPG4E), EC 5.1.3.2
   UDPglucose <=> UDP-D-galactose(2-)  (cytosol)
   Genes: CORMATOL_RS05020 or CORMATOL_RS01340 or CORMATOL_RS00880

Genes: CORMATOL_RS07680, CORMATOL_RS12855, CORMATOL_RS05020, CORMATOL_RS01340, CORMATOL_RS00880